Sphingolipid metabolism in Elysia chlorotica

Class: Lipid metabolism. Proteins placed by automatic annotation (unreviewed entries).

Member. Genes: EGW08_004288 (A0A3S1A108)
  sphinganine + octadecanoyl-CoA = N-(octadecanoyl)-sphinganine + CoA + H(+) [RHEA:36547]
Member. Genes: EGW08_017021 (A0A3S1B3I5)
  UDP-alpha-D-xylose + an N-acylsphing-4-enine = a beta-D-xylosyl-(1<->1')-N-acylsphing-4-enine + UDP + H(+) [RHEA:70243]
  N-(9Z-octadecenoyl)-sphing-4-enine + UDP-alpha-D-xylose = beta-D-xylosyl-(1<->1')-N-(9Z-octadecenoyl)-sphing-4-enine + UDP + H(+) [RHEA:70247]
Other members. Genes: EGW08_017417 (A0A3S0ZCV5), EGW08_019679 (A0A3S1AUJ8), EGW08_002044 (A0A3S1BSB5)
